Target: CLPTM1
Organism: Homo sapiens
Evidence: text mining, prediction, high-throughput screens or automatic expansion of pathway diagrams; not curated as such by hand
Identifier: O96005
Protein name: Putative lipid scramblase CLPTM1

Text-mined or predicted regulation:
- Transcription factors without a cited paper, each regulates transcription of CLPTM1: CEBPA, CTCF, E2F1, EGR1, ETS1 [PAZAR, DoRothEA confidence D]

Intercellular roles and location: extracellular, intracellular, transmembrane